5-phospho-alpha-D-ribose 1-diphosphate biosynthesis in Gracilibacillus boraciitolerans JCM 21714

Class: Metabolic intermediate biosynthesis. Proteins placed by automatic annotation (unreviewed entries).

Sub-pathway: 5-phospho-alpha-D-ribose 1-diphosphate from D-ribose 5-phosphate (route I)
Step 1 of 1: ribose-phosphate diphosphokinase (EC 2.7.6.1). Genes: prs (JCM21714_909, W4VGL5), prs (JCM21714_3320, W4VMV9)
  D-ribose 5-phosphate + ATP = 5-phospho-alpha-D-ribose 1-diphosphate + AMP + H(+) [RHEA:15609]

Not placed at a step:
Member: phosphopentomutase (EC 5.4.2.7). Genes: deoB (JCM21714_4301, W4VPG1)
  2-deoxy-alpha-D-ribose 1-phosphate = 2-deoxy-D-ribose 5-phosphate [RHEA:27658]
  alpha-D-ribose 1-phosphate = D-ribose 5-phosphate [RHEA:18793]
